One subsystem of EMBL GEMs Aequorivita capsosiphonis DSM 23843, a genome-scale metabolic model of Aequorivita capsosiphonis DSM 23843: 27 reactions and 16 genes.
The model file names no subsystems; reactions are grouped by the subsystem or pathway that their identifiers have in BiGG, VMH, KEGG or MetaCyc, so a group may be only a fragment of its pathway.

1. Calcium / sodium antiporter (1:1)
   Calcium [cytosol] + Sodium [periplasm] ⇌ Sodium [cytosol] + Calcium [periplasm]
   Genes: WP_026450630.1

2. Chloride transport out via proton antiport (2:1) (periplasm)
   H+ [cytosol] + 2 Chloride [periplasm] → 2 Chloride [cytosol] + H+ [periplasm]
   Genes: WP_026451215.1

3. Cobalt (Co+2) ABC transporter (periplasm)
   ATP [cytosol] + Co2+ [cytosol] + H2O [cytosol] → ADP [cytosol] + H+ [cytosol] + Phosphate [cytosol] + Co2+ [periplasm]
   Genes: WP_084426746.1

4. Cobalt (Co+2) transport out via proton antiport (periplasm)
   Co2+ [cytosol] + H+ [periplasm] → H+ [cytosol] + Co2+ [periplasm]
   Genes: WP_026451847.1

5. Cuprous Oxidase (Cu+1), EC 1.16.3
   4 Cu+ + 4 H+ + O2 → 4 Cu2+ + 2 H2O  (periplasm)
   Genes: WP_026450187.1

6. Copper transport in via permease (no H+)
   Cu2+ [periplasm] → Cu2+ [cytosol]

7. Iron (II) transport via ABC system (periplasm)
   ATP [cytosol] + H2O [cytosol] + Fe2+ [periplasm] → ADP [cytosol] + Fe2+ [cytosol] + H+ [cytosol] + Phosphate [cytosol]
   Genes: WP_026450348.1

8. Fe-enterobactin transport via ABC system (periplasm), EC 3.6.3.34
   ATP [cytosol] + H2O [cytosol] + Fe-enterobactin [periplasm] → ADP [cytosol] + Fe-enterobactin [cytosol] + H+ [cytosol] + Phosphate [cytosol]

9. Fe-enterobactin reduction (Fe(III)-unloading)
   2 Fe-enterobactin + Reduced FMN → 2 Enterochelin + 2 Fe2+ + FMN + 2 H+  (cytosol)

10. Enterochelin transport (secretion periplasm)
   Enterochelin [periplasm] + H+ [periplasm] → H+ [cytosol] + Enterochelin [extracellular space]
   Genes: WP_026450795.1

11. Ferroxidase, EC 1.16.3.1
   4 Fe2+ + 4 H+ + O2 → 4 Fe3+ + 2 H2O  (periplasm)
   Genes: WP_026450187.1

12. Potassium transport in via proton symport (periplasm)
   H+ [periplasm] + Potassium [periplasm] → H+ [cytosol] + Potassium [cytosol]
   Genes: WP_026450531.1 or WP_026452191.1 or (WP_026450531.1 and WP_026450532.1)

13. Magnesium (Mg+2) ABC transporter (ubtake, periplasm), EC 3.6.3.2
   ATP [cytosol] + H2O [cytosol] + Magnesium [periplasm] → ADP [cytosol] + H+ [cytosol] + Magnesium [cytosol] + Phosphate [cytosol]
   Genes: WP_026451160.1

14. Manganese (Mn+2) transport out via proton antiport (periplasm)
   Mn2+ [cytosol] + H+ [periplasm] → H+ [cytosol] + Mn2+ [periplasm]
   Genes: WP_026451847.1

15. Sodium proton antiporter (H:NA is 2) (periplasm)
   Sodium [cytosol] + 2 H+ [periplasm] → 2 H+ [cytosol] + Sodium [periplasm]
   Genes: WP_026450444.1

16. Sodium transport out via proton antiport (cytoplasm to periplasm)
   Sodium [cytosol] + H+ [periplasm] → H+ [cytosol] + Sodium [periplasm]
   Genes: WP_026449653.1 or WP_026451856.1

17. Ammonia reversible transport (periplasm)
   Ammonium [periplasm] ⇌ Ammonium [cytosol]
   Genes: none (spontaneous)

18. Nickle (Ni+2) transport out via proton antiport (periplasm)
   Nickel [cytosol] + H+ [periplasm] → H+ [cytosol] + Nickel [periplasm]
   Genes: WP_026451847.1

19. O2 transport via diffusion (periplasm)
   O2 [periplasm] ⇌ O2 [cytosol]
   Genes: none (spontaneous)

20. Sulfate transport in via proton symport (periplasm to cytoplasm)
   H+ [periplasm] + Sulfate [periplasm] → H+ [cytosol] + Sulfate [cytosol]

21. Cadmium (Cd+2) transport out via proton antiport (periplasm)
   Cadmium [cytosol] + H+ [periplasm] → H+ [cytosol] + Cadmium [periplasm]
   Genes: WP_026451847.1

22. Cadmium (+2) transport in via permease (no H+)
   Cadmium [periplasm] → Cadmium [cytosol]

23. Nitrite transport in via proton symport, reversible (periplasm)
   H+ [periplasm] + Nitrite [periplasm] ⇌ H+ [cytosol] + Nitrite [cytosol]
   Genes: WP_026451302.1

24. Nitrate transport in via nitrite antiport (periplasm)
   Nitrite [cytosol] + Nitrate [periplasm] → Nitrate [cytosol] + Nitrite [periplasm]

25. Zinc (Zn+2) ABC transporter, efflux (periplasm), EC 3.6.3.5
   ATP [cytosol] + H2O [cytosol] + Zinc [cytosol] → ADP [cytosol] + H+ [cytosol] + Phosphate [cytosol] + Zinc [periplasm]
   Genes: WP_026451359.1

26. Zinc transport in via permease (no H+)
   Zinc [periplasm] → Zinc [cytosol]

27. Zinc (Zn+2) transport out via proton antiport (periplasm)
   Zinc [cytosol] + H+ [periplasm] → H+ [cytosol] + Zinc [periplasm]
   Genes: WP_026451847.1

Genes: WP_026450630.1, WP_026451847.1, WP_026451215.1, WP_084426746.1, WP_026450187.1, WP_026450348.1, WP_026450795.1, WP_026450531.1, WP_026452191.1, WP_026450532.1, WP_026451160.1, WP_026450444.1, WP_026449653.1, WP_026451856.1, WP_026451302.1, WP_026451359.1

Subsystem: Inorganic Ion Transport and Metabolism